Purine biosynthesis in Alicyclobacillus acidocaldarius sub acidocaldarius Tc-4-1

Genome GCF_000219875.1 (Bacilli); 17 of 20 orthologous groups present.

- PurF, Glutamine phosphoribosylpyrophosphate amidotransferase (COG0034; EC 2.4.2.14): TC41_RS02445 (WP_014463394.1, 480 aa)
- PurD, Phosphoribosylamine-glycine ligase (COG0151; EC 6.3.4.13): TC41_RS02460 (WP_041694929.1, 428 aa)
- PurN, Folate-dependent phosphoribosylglycinamide formyltransferase (COG0299; EC 2.1.2.2): TC41_RS01275 (WP_041694860.1, 206 aa)
- PurU, Formyltetrahydrofolate hydrolase (COG0788; EC 3.5.1.10): TC41_RS12470 (WP_014465430.1, 287 aa)
- PurL1, Phosphoribosylformylglycinamidine (FGAM) synthase, synthetase domain (COG0046; EC 6.3.5.3): TC41_RS02440 (WP_014463393.1, 744 aa)
- PurL2, Phosphoribosylformylglycinamidine (FGAM) synthase, glutamine amidotransferase domain (COG0047; EC 6.3.5.3): TC41_RS02435 (WP_014463392.1, 226 aa)
- PurS, Phosphoribosylformylglycinamidine (FGAM) synthase, PurS subunit (COG1828; EC 6.3.5.3): TC41_RS02430 (WP_014463391.1, 86 aa)
- PurM, Phosphoribosylaminoimidazole (AIR) synthetase (COG0150; EC 6.3.3.1): TC41_RS02450 (WP_014463395.1, 341 aa)
- PurK, Phosphoribosylaminoimidazole carboxylase (NCAIR synthetase) (COG0026; EC 6.3.4.18): TC41_RS10345 (WP_014465000.1, 394 aa)
- PurE, Phosphoribosylcarboxyaminoimidazole (NCAIR) mutase (COG0041; EC 5.4.99.18): TC41_RS10350 (WP_014465001.1, 169 aa)
- PurC, Phosphoribosylaminoimidazole-succinocarboxamide (SAICAR) synthase (COG0152; EC 6.3.2.6): TC41_RS02425 (WP_041694928.1, 239 aa)
- PurB, Adenylosuccinate lyase (COG0015; EC 4.3.2.2): TC41_RS02420 (WP_041694927.1, 430 aa)
- PurH, Phosphoribosylaminoimidazolecarboxamide formyltransferase (AICAR transformylase) (COG0138; EC 2.1.2.3): TC41_RS02455 (WP_014463396.1, 522 aa)
- PurA, Adenylosuccinate synthase (COG0104; EC 6.3.4.4): TC41_RS11720 (WP_014465275.1, 402 aa)
- GuaB, IMP dehydrogenase/GMP reductase (COG0516; EC 1.1.1.205): TC41_RS00065 (WP_014462914.1, 494 aa)
- GuaA1, GMP synthase, glutamine amidotransferase domain (COG0518; EC 6.3.5.2): TC41_RS02415 (WP_014463388.1, 509 aa)
- GuaA2, GMP synthase, PP-ATPase domain/subunit (COG0519; EC 6.3.5.2): TC41_RS02415 (WP_014463388.1, 509 aa)
Not found in this genome: PurT (COG0027), PurP (COG1759), PurO (COG3363)
